Organism: Legionella erythra. Proteins placed by automatic annotation (unreviewed entries).

Sub-pathway: (R)-pantoate from 3-methyl-2-oxobutanoate
Step 1 of 2: 3-methyl-2-oxobutanoate hydroxymethyltransferase (EC 2.1.2.11). Genes: panB (Lery_2560, A0A0W0TFP0)
  (6R)-5,10-methylene-5,6,7,8-tetrahydrofolate + 3-methyl-2-oxobutanoate + H2O = 2-dehydropantoate + (6S)-5,6,7,8-tetrahydrofolate [RHEA:11824]

Sub-pathway: beta-alanine from L-aspartate
Step 1 of 1: aspartate 1-decarboxylase (EC 4.1.1.11). Genes: panD (Lery_1026, A0A0W0TQN6)
  L-aspartate + H(+) = beta-alanine + CO2 [RHEA:19497]

Sub-pathway: (R)-pantothenate from (R)-pantoate and beta-alanine
Step 1 of 1: pantoate--beta-alanine ligase (AMP-forming) (EC 6.3.2.1). Genes: panC (Lery_2561, A0A0W0TFN2)
  (R)-pantoate + beta-alanine + ATP = (R)-pantothenate + AMP + diphosphate + H(+) [RHEA:10912]

Pathway: (R)-pantothenate biosynthesis (cofactor biosynthesis) in Legionella erythra.
